sucrose biosynthesis I (from photosynthesis)

Organism: Arabidopsis halleri
Source: AhalleriCyc enzyme list, placed on PMN pathways by enzyme name (computationally predicted pathway/genome database)

Steps:
1. 3-phospho-D-glycerate + ATP <=> 3-phospho-D-glyceroyl phosphate + ADP (EC 2.7.2.3; PHOSGLYPHOS-RXN)
   enzyme: phosphoglycerate kinase, encoded by Ah2G32220, Ah1G55200
2. H+ + 3-phospho-D-glyceroyl phosphate + NADH <=> D-glyceraldehyde 3-phosphate + phosphate + NAD+ (EC 1.2.1.12; GAPOXNPHOSPHN-RXN)
   enzyme: glyceraldehyde-3-phosphate dehydrogenase, encoded by Ah1G14610, Ah1G15350, Ah1G18840, Ah2G32200, Ah3G04160, Ah1G42310, Ah5G05030
3. glycerone phosphate + D-glyceraldehyde 3-phosphate <=> β-D-fructofuranose 1,6-bisphosphate (EC 4.1.2.13; F16ALDOLASE-RXN)
   enzyme: fructose-bisphosphate aldolase, encoded by Ah4G00510, Ah7G14420, Ah7G14430, Ah2U00930, Ah4G23160, Ah7G31920, Ah5G00080, Ah5G22740, Ah6G03340, Ah3G32610
4. β-D-fructofuranose 1,6-bisphosphate + H2O => β-D-fructofuranose 6-phosphate + phosphate (EC 3.1.3.11; F16BDEPHOS-RXN; location: periplasm (sensu Gram-negative Bacteria), cytosol)
   enzyme: fructose-1,6-bisphosphatase, encoded by Ah8G31770, Ah1G09530, Ah3G02840, Ah1G42820, Ah5G24210
5. β-D-fructofuranose 6-phosphate <=> α-D-glucose 6-phosphate (EC 5.3.1.9; PGLUCISOM-RXN)
   enzyme: glucose-6-phosphate isomerase, encoded by Ah8G30940, Ah6G32890, Ah7G16680, Ah1G28190, Ah1G35250, Ah7G32000, Ah8G08440
[UDP-α-D-glucose biosynthesis I]
6. D-glucopyranose 6-phosphate <=> α-D-glucopyranose 1-phosphate (EC 5.4.2.2; PHOSPHOGLUCMUT-RXN)
   enzyme: phosphoglucomutase, encoded by Ah6G19150, Ah2G21640, Ah2G21720, Ah1G27280, Ah8G16010
7. α-D-glucopyranose 1-phosphate + UTP + H+ <=> UDP-α-D-glucose + diphosphate (EC 2.7.7.64, 2.7.7.9; GLUC1PURIDYLTRANS-RXN)
   no enzyme is linked to this step in the database
8. UDP-α-D-glucose + β-D-fructofuranose 6-phosphate => sucrose 6F-phosphate + UDP + H+ (EC 2.4.1.14; SUCROSE-PHOSPHATE-SYNTHASE-RXN)
   enzyme: sucrose phosphate synthase, encoded by Ah6G22330, Ah6G35120, Ah1G04650, Ah6G12150
   follows step 4
9. sucrose 6F-phosphate + H2O => sucrose + phosphate (EC 3.1.3.24; SUCROSE-PHOSPHATASE-RXN)
   enzyme: sucrose phosphate phosphatase, encoded by Ah5G21940, Ah4G22400, Ah1G49900, Ah1G49910, Ah5G24520

Genes (45): Ah2G32220, Ah1G55200, Ah1G14610, Ah1G15350, Ah1G18840, Ah2G32200, Ah3G04160, Ah1G42310, Ah5G05030, Ah4G00510, Ah7G14420, Ah7G14430, Ah2U00930, Ah4G23160, Ah7G31920, Ah5G00080, Ah5G22740, Ah6G03340, Ah3G32610, Ah8G31770, Ah1G09530, Ah3G02840, Ah1G42820, Ah5G24210, Ah8G30940, Ah6G32890, Ah7G16680, Ah1G28190, Ah1G35250, Ah7G32000, Ah8G08440, Ah6G19150, Ah2G21640, Ah2G21720, Ah1G27280, Ah8G16010, Ah6G22330, Ah6G35120, Ah1G04650, Ah6G12150, Ah5G21940, Ah4G22400, Ah1G49900, Ah1G49910, Ah5G24520

Identifier: SUCSYN-PWY
Synonyms: sucrose biosynthesis I (from Calvin cycle intermediates); sucrose biosynthesis I
Pathway class: Sucrose Biosynthesis
Sub-pathways: UDP-α-D-glucose biosynthesis I
Linked pathways: glycerone phosphate -> Calvin-Benson-Bassham cycle; 3-phospho-D-glycerate -> Calvin-Benson-Bassham cycle
Expected taxonomic range: Cyanobacteriota; Viridiplantae
Evidence in the reference record: experimental
References: PMID 21253566, 15012202

Summary (from the reference record of this pathway):
Triose phosphate, the product of photosynthetic carbon fixation, is transported from the chloroplast into the cytoplasm. In the cytoplasm, it is transformed to hexose phosphate by enzymes of the gluconeogenesis pathway. These hexoses are used in sucrose biosynthesis in the cytoplasm. Sucrose is thus the principal product of carbon fixation during photosynthesis. It is the form in which most fixed organic carbon is translocated from photosynthetic tissue to non-photosynthetic organs. Sucrose provides substrates for storage glycosides such as starch and fructans. Storage glycosides including sucrose are mobilized and utilized during seed germination and plant growth. The last step of sucrose biosynthesis involves the enzymatic reaction of either sucrose-6-phosphate phosphorylase, or sucrose synthase. The latter one was speculated not to be the case in vivo. Under most physiological conditions, sucrose synthase is usually assigned a role in sucrose cleavage rather than its synthesis.
